One subsystem of EMBL GEMs Glutamicibacter arilaitensis Re117, a genome-scale metabolic model of Glutamicibacter arilaitensis Re117: 53 reactions and 1 gene.
The model file names no subsystems; reactions are grouped by the subsystem or pathway that their identifiers have in BiGG, VMH, KEGG or MetaCyc, so a group may be only a fragment of its pathway.

1. 3 hydroxyphenylacetic acid transport via diffusion extracellular to periplasm
   3 Hydroxyphenylacetic acid [extracellular space] <=> 3 Hydroxyphenylacetic acid [periplasm]
   Genes: AARI_RS14500

2. LalaDgluMdap (tripeptide) transport via diffusion (extracellular to periplasm)
   L-alanine-D-glutamate-meso-2,6-diaminoheptanedioate [extracellular space] <=> L-alanine-D-glutamate-meso-2,6-diaminoheptanedioate [periplasm]

3. 5-Dehydro-D-gluconate transport via diffusion (extracellular to periplasm)
   5-Dehydro-D-gluconate [extracellular space] <=> 5-Dehydro-D-gluconate [periplasm]

4. Adenine transport via diffusion (extracellular to periplasm)
   Adenine [extracellular space] <=> Adenine [periplasm]

5. L-alanine transport via diffusion (extracellular to periplasm)
   L-Alanine [extracellular space] <=> L-Alanine [periplasm]

6. Allantoin transport via diffusion (extracellular to periplasm)
   Allantoin [extracellular space] <=> Allantoin [periplasm]

7. GlcNAc-anhMurNAc transport via diffusion (extracellular to periplasm)
   N-Acetyl-D-glucosamine(anhydrous)N-Acetylmuramic acid [extracellular space] <=> N-Acetyl-D-glucosamine(anhydrous)N-Acetylmuramic acid [periplasm]

8. Beta-alanine transport via diffusion (extracellular to periplasm)
   Beta-Alanine [extracellular space] <=> Beta-Alanine [periplasm]

9. Cadmium (Cd+2) transport via diffusion (extracellular to periplasm)
   Cadmium [extracellular space] <=> Cadmium [periplasm]

10. Choline transport via diffusion (extracellular to periplasm)
   Choline [extracellular space] <=> Choline [periplasm]

11. Citrate transport via diffusion (extracellular to periplasm)
   Citrate [extracellular space] <=> Citrate [periplasm]

12. Cobalt (Co+2) transport via diffusion (extracellular to periplasm)
   Co2+ [extracellular space] <=> Co2+ [periplasm]

13. L-carnitine transport via diffusion (extracellular to periplasm)
   L-Carnitine [extracellular space] <=> L-Carnitine [periplasm]

14. D-arabinose transport via diffusion (extracellular to periplasm)
   D Arabinose [extracellular space] <=> D Arabinose [periplasm]
   Genes: AARI_RS14500

15. Decanoate transport via diffusion (extracellular to periplasm)
   Decanoate (n-C10:0) [extracellular space] <=> Decanoate (n-C10:0) [periplasm]

16. D-lactate transport via diffusion (extracellular to periplasm)
   D-Lactate [extracellular space] <=> D-Lactate [periplasm]

17. D-serine transport via diffusion (extracellular to periplasm)
   D-Serine [extracellular space] <=> D-Serine [periplasm]

18. Iron (II) transport via diffusion (extracellular to periplasm)
   Fe2+ [extracellular space] <=> Fe2+ [periplasm]

19. Formamide transport via diffusion extracellular to periplasm
   Formamide [extracellular space] <=> Formamide [periplasm]
   Genes: AARI_RS14500

20. D-fructose transport via diffusion (extracellular to periplasm)
   D-Fructose [extracellular space] <=> D-Fructose [periplasm]

21. Fumarate transport via diffusion (extracellular to periplasm)
   Fumarate [extracellular space] <=> Fumarate [periplasm]

22. D-galactonate transport via diffusion (extracellular to periplasm)
   D-Galactonate [extracellular space] <=> D-Galactonate [periplasm]

23. Glucose transport via diffusion (extracellular to periplasm)
   D-Glucose [extracellular space] <=> D-Glucose [periplasm]

24. L-glutamine transport via diffusion (extracellular to periplasm)
   L-Glutamine [extracellular space] <=> L-Glutamine [periplasm]

25. Glycine betaine transport via diffusion (extracellular to periplasm)
   Glycine betaine [extracellular space] <=> Glycine betaine [periplasm]

26. Glycerol-3-phosphate transport via diffusion (extracellular to periplasm)
   Glycerol 3-phosphate [extracellular space] <=> Glycerol 3-phosphate [periplasm]

27. Glycine transport via diffusion (extracellular to periplasm)
   Glycine [extracellular space] <=> Glycine [periplasm]

28. Glutathione transport via diffusion (extracellular to periplasm)
   Reduced glutathione [extracellular space] <=> Reduced glutathione [periplasm]

29. H2O transport via diffusion (extracellular to periplasm)
   H2O [extracellular space] <=> H2O [periplasm]
   Genes: none (spontaneous)

30. Mercury (Hg+2) transport via diffusion (extracellular to periplasm)
   Hg2+ [extracellular space] <=> Hg2+ [periplasm]

31. Citrate transport via diffusion extracellular to periplasm
   Isocitrate [extracellular space] <=> Isocitrate [periplasm]
   Genes: AARI_RS14500

32. L-idonate transport via diffusion (extracellular to periplasm)
   L-Idonate [extracellular space] <=> L-Idonate [periplasm]

33. Potassium transport via diffusion (extracellular to periplasm)
   Potassium [extracellular space] <=> Potassium [periplasm]

34. L-lactate transport via diffusion (extracellular to periplasm)
   L-Lactate [extracellular space] <=> L-Lactate [periplasm]

35. Magnesium (Mg+2) transport via diffusion (extracellular to periplasm)
   Magnesium [extracellular space] <=> Magnesium [periplasm]

36. Ammonia transport via diffusion (extracellular to periplasm)
   Ammonium [extracellular space] <=> Ammonium [periplasm]
   Genes: none (spontaneous)

37. Nitrite transport via diffusion (extracellular to periplasm)
   Nitrite [extracellular space] <=> Nitrite [periplasm]

38. Nitrate transport via diffusion (extracellular to periplasm)
   Nitrate [extracellular space] <=> Nitrate [periplasm]

39. Oxaloacetate transport via diffusion extracellular to periplasm, EC 5.3.2.2
   Oxaloacetate [extracellular space] <=> Oxaloacetate [periplasm]
   Genes: AARI_RS14500

40. Octanoate transport via diffusion (extracellular to periplasm)
   Octanoate (n-C8:0) [extracellular space] <=> Octanoate (n-C8:0) [periplasm]

41. L-phenylalanine transport via diffusion (extracellular to periplasm)
   L-Phenylalanine [extracellular space] <=> L-Phenylalanine [periplasm]

42. Phosphate transport via diffusion (extracellular to periplasm)
   Phosphate [extracellular space] <=> Phosphate [periplasm]

43. Propionate transport via diffusion
   Propionate (n-C3:0) [extracellular space] <=> Propionate (n-C3:0) [periplasm]

44. L-Prolinylglycine transport via diffusion (extracellular to periplasm)
   L-Prolinylglycine [extracellular space] <=> L-Prolinylglycine [periplasm]

45. Putrescine transport via diffusion (extracellular to periplasm)
   Putrescine [extracellular space] <=> Putrescine [periplasm]

46. Ribose transport via diffusion (extracellular to periplasm)
   D-Ribose [extracellular space] <=> D-Ribose [periplasm]

47. Shikimate transport via diffusion (extracellular to periplasm)
   Shikimate [extracellular space] <=> Shikimate [periplasm]

48. D-tartrate transport via diffusion (extracellular to periplasm)
   D-tartrate [extracellular space] <=> D-tartrate [periplasm]

49. L-threonine transport via diffusion (extracellular to periplasm)
   L-Threonine [extracellular space] <=> L-Threonine [periplasm]

50. L-tryptophan transport via diffusion (extracellular to periplasm)
   L-Tryptophan [extracellular space] <=> L-Tryptophan [periplasm]

51. UMP transport via diffusion (extracellular to periplasm)
   UMP [extracellular space] <=> UMP [periplasm]

52. Uracil transport via diffusion (extracellular to periplasm)
   Uracil [extracellular space] <=> Uracil [periplasm]

53. L-xylulose transport via diffusion (extracellular to periplasm)
   L-Xylulose [extracellular space] <=> L-Xylulose [periplasm]

Subsystem: Transport, Outer Membrane Porin